A KEGG organism pathway
Organism: Ralstonia solanacearum PSI07 (Prokaryotes > Bacteria > Betaproteobacteria > Ralstonia)
Genes are placed on KEGG's reference pathway by orthology. The organism may not use every step.

[Reaction sequence 1]
1. D-Glucose 1-phosphate => dTDP-glucose. dTTP + D-Glucose 1-phosphate <=> Diphosphate + dTDP-glucose (R02328, EC 2.7.7.24). Catalysed by glucose-1-phosphate thymidylyltransferase: rfbA (RPSI07_2667).
2. dTDP-glucose => dTDP-4-oxo-6-deoxy-D-glucose. dTDP-glucose <=> dTDP-4-oxo-6-deoxy-D-glucose + H2O (R06513, EC 4.2.1.46). Catalysed by dTDP-glucose 4,6-dehydratase: rfbB (RPSI07_2669).
3. dTDP-4-oxo-6-deoxy-D-glucose <=> dTDP-4-dehydro-beta-L-rhamnose (R06514, EC 5.1.3.13). Catalysed by dTDP-4-dehydrorhamnose 3,5-epimerase: rfbC (RPSI07_2666).
4. dTDP-4-dehydro-beta-L-rhamnose => dTDP-L-rhamnose. dTDP-L-rhamnose + NADP+ <=> dTDP-4-dehydro-beta-L-rhamnose + NADPH + H+ (R02777, EC 1.1.1.133). Catalysed by dTDP-4-dehydrorhamnose reductase: rfbD (RPSI07_2668).

[Reaction sequence 2]
1. GDP-mannose => GDP-4-dehydro-6-deoxy-D-mannose. GDP-mannose <=> GDP-4-dehydro-6-deoxy-D-mannose + H2O (R00888, EC 4.2.1.47). Catalysed by GDPmannose 4,6-dehydratase: gmd (RPSI07_2510).
2. GDP-4-dehydro-6-deoxy-D-mannose => GDP-6-deoxy-D-talose. GDP-6-deoxy-D-talose + NAD+ <=> GDP-4-dehydro-6-deoxy-D-mannose + NADH + H+ (R03396, EC 1.1.1.135). Catalysed by GDP-6-deoxy-D-talose 4-dehydrogenase: RPSI07_2511. Alternatively: GDP-6-deoxy-D-talose + NADP+ <=> GDP-4-dehydro-6-deoxy-D-mannose + NADPH + H+ (R03398, EC 1.1.1.135). Catalysed by GDP-6-deoxy-D-talose 4-dehydrogenase: RPSI07_2511.

[Reaction sequence 3]
1. UDP-N-acetyl-alpha-D-glucosamine <=> UDP-N-acetyl-D-mannosamine (R00420, EC 5.1.3.14). Catalysed by UDP-N-acetylglucosamine 2-epimerase (non-hydrolysing): wecB (RPSI07_mp0439), epsC (RPSI07_mp1011).
2. UDP-N-acetyl-D-mannosamine => UDP-N-acetyl-D-mannosaminouronate. UDP-N-acetyl-D-mannosamine + 2 NAD+ + H2O <=> UDP-N-acetyl-D-mannosaminouronate + 2 NADH + 2 H+ (R03317, EC 1.1.1.336). Catalysed by UDP-N-acetyl-D-mannosaminuronic acid dehydrogenase: epsD (RPSI07_mp1010).

[Further reactions]
  UDP-glucose => UDP-glucuronate. UDP-glucose + H2O + 2 NAD+ <=> UDP-glucuronate + 2 NADH + 2 H+ (R00286, EC 1.1.1.22). Catalysed by UDPglucose 6-dehydrogenase: ugd (RPSI07_2471).
  CDP-4-dehydro-6-deoxy-D-glucose => CDP-4-dehydro-3,6-dideoxy-D-glucose. CDP-4-dehydro-3,6-dideoxy-D-glucose + NAD+ + H2O <=> CDP-4-dehydro-6-deoxy-D-glucose + NADH + H+ (R03391, EC 1.17.1.1). Catalysed by CDP-4-dehydro-6-deoxyglucose reductase, E3: RPSI07_1040.
  CDP-4-dehydro-6-deoxy-D-glucose => CDP-4-dehydro-3,6-dideoxy-D-glucose. CDP-4-dehydro-3,6-dideoxy-D-glucose + NADP+ + H2O <=> CDP-4-dehydro-6-deoxy-D-glucose + NADPH + H+ (R03392, EC 1.17.1.1). Catalysed by CDP-4-dehydro-6-deoxyglucose reductase, E3: RPSI07_1040.
  D-Mannose 1-phosphate <=> GDP-mannose. GTP + D-Mannose 1-phosphate <=> Diphosphate + GDP-mannose (R00885, EC 2.7.7.13). Catalysed by mannose-1-phosphate guanylyltransferase / mannose-6-phosphate isomerase: cpsB (RPSI07_2503).
  D-Glucose 1-phosphate <=> UDP-glucose. UTP + D-Glucose 1-phosphate <=> Diphosphate + UDP-glucose (R00289, EC 2.7.7.9). Catalysed by UTP--glucose-1-phosphate uridylyltransferase: galU (RPSI07_mp0007), galU (RPSI07_1185).
  N-Acetyl-alpha-D-glucosamine 1-phosphate => UDP-N-acetyl-alpha-D-glucosamine. UTP + N-Acetyl-alpha-D-glucosamine 1-phosphate <=> Diphosphate + UDP-N-acetyl-alpha-D-glucosamine (R00416, EC 2.7.7.23). Catalysed by bifunctional UDP-N-acetylglucosamine pyrophosphorylase / glucosamine-1-phosphate N-acetyltransferase: glmU (RPSI07_3203).

[Other genes on the map]
  galE (RPSI07_mp1142): UDP-galactose 4-epimerase [K01784; EC 5.1.3.2]

This pathway is O-Antigen nucleotide sugar biosynthesis - Ralstonia solanacearum PSI07.
KEGG pathway rsl00541
Class: Metabolism > Glycan biosynthesis and metabolism

[Modules complete in this genome]
  CMP-KDO biosynthesis, ribulose-5P => CMP-KDO (M00063)
  dTDP-L-Rha biosynthesis, Glc-1P => dTDP-L-Rha (M00793)
  UDP-ManNAcA biosynthesis, UDP-GlcNAc => UDP-ManNAcA (M01014)
  GDP-6-deoxy-Tal biosynthesis, GDP-Man => GDP-6-deoxy-Tal (M01019)
